A KEGG organism pathway
Organism: Rhinopithecus bieti (black snub-nosed monkey) (Eukaryotes > Animals > Mammals > Primates)
Genes are placed on KEGG's reference pathway by orthology. The organism may not use every step.

[Interactions and regulation (reference wiring, genes placed by orthology)]
  VAMP1/VAMP2/VAMP3 activates the complex of SNAP23 + STX1A group (STX1A, STX2, STX1B, STX3, STX4).
  VAMP4 activates the complex of SNAP23 + STX1A group.
  VAMP4 activates the complex of STX16 + STX6 + VTI1B/VTI1A.
  YKT6/108540523 [YKT6] activates the complex of VTI1B/VTI1A + STX8 + STX7.
  BET1/BET1L activates the complex of SEC22B + GOSR2 + STX5.
  SEC22B activates the complex of BNIP1 + USE1/108525429 [USE1] + STX18.

[Genes]
  STX8 (108513491): syntaxin-8 isoform X1 [K08501]
  VAMP2 (108514377): vesicle-associated membrane protein 2 isoform X1 [K13504]
  BET1 (108517186): BET1 homolog [K08504]
  GOSR1 (108517299): Golgi SNAP receptor complex member 1 isoform X1 [K08495]
  STX19 (108517318): syntaxin-19 isoform X1 [K08487]
  STX1A (108517367): syntaxin-1A [K04560]
  VAMP3 (108517944): vesicle-associated membrane protein 3 isoform X1 [K13505]
  VAMP8 (108518128): vesicle-associated membrane protein 8 [K08512]
  VAMP5 (108518131): vesicle-associated membrane protein 5 isoform X1 [K08514]
  BNIP1 (108520014): vesicle transport protein SEC20 [K08497]
  SNAP23 (108520987): synaptosomal-associated protein 23 [K08508]
  SEC22B (108523527): vesicle-trafficking protein SEC22b [K08517]
  STX18 (108523806): syntaxin-18 [K08492]
  108525429: unconventional SNARE in the endoplasmic reticulum protein 1 [K08507]
  VAMP4 (108526249): vesicle-associated membrane protein 4 isoform X1 [K08513]
  STX2 (108526882): syntaxin-2 isoform X1 [K08486]
  STX11 (108528797): syntaxin-11 isoform X1 [K08487]
  GOSR2 (108529360): Golgi SNAP receptor complex member 2 isoform X1 [K08496]
  STX4 (108529827): syntaxin-4 isoform X1 [K13502]
  STX1B (108530013): syntaxin-1B [K08486]
  VAMP7 (108530578): vesicle-associated membrane protein 7 [K08515]
  STX5 (108533564): syntaxin-5 isoform X1 [K08490]
  VTI1B (108533720): vesicle transport through interaction with t-SNAREs homolog 1B [K08493]
  USE1 (108534251): vesicle transport protein USE1 [K08507]
  STX7 (108534301): syntaxin-7 isoform X1 [K08488]
  SNAP29 (108536083): synaptosomal-associated protein 29 [K08509]
  VAMP1 (108536514): vesicle-associated membrane protein 1 isoform X1 [K08510]
  STX17 (108537168): syntaxin-17 [K08491]
  BET1L (108538001): BET1-like protein [K08504]
  STX6 (108539880): syntaxin-6 [K08498]
  108540523: synaptobrevin homolog YKT6 [K08516]
  STX3 (108541327): syntaxin-3 isoform X1 [K08486]
  STX16 (108541637): syntaxin-16 isoform X1 [K08489]
  VTI1A (108542455): vesicle transport through interaction with t-SNAREs homolog 1A isoform X1 [K08493]
  YKT6 (108544016): synaptobrevin homolog YKT6 [K08516]

This pathway is SNARE interactions in vesicular transport - Rhinopithecus bieti (black snub-nosed monkey).
KEGG pathway rbb04130
Class: Genetic Information Processing > Folding, sorting and degradation
